One subsystem of Path2Models BMID000000142467, a genome-scale metabolic model of Oryza sativa subsp. japonica: 6 reactions and 24 genes.
The model assigns no subsystems; reactions are grouped by the KEGG pathway of their KEGG reaction, so a group may be only a fragment of its pathway. Arrows are two-way because the pipeline did not curate directions.

reaction | equation | compartment | EC | gene rule | PMID
L-glutamate:NAD+ oxidoreductase (deaminating) | H2O + NAD(+) + L-glutamate <=> H(+) + NADH(2-) + NH4(+) + 2-oxoglutarate | intracellular | 1.4.1.2, 1.4.1.3, 1.4.1.4 | Os02t0650900_01 or Os03t0794500_01 or Os04t0543900_02 or Os01t0558200_01 or Os01t0682001_01 | -
L-Alanine:NAD+ oxidoreductase (deaminating) | H2O + L-alanine zwitterion + NAD(+) <=> H(+) + NADH(2-) + NH4(+) + pyruvate | intracellular | 1.4.1.1 | Os03t0171900_01 or Os03t0183600_00 or Os03t0338000_01 or Os05t0475400_01 or Os08t0502700_01 or Os09t0433900_01 or Os10t0390600_01 | -
3-Sulfo-L-alanine carboxy-lyase (taurine-forming) | H(+) + L-cysteate(1-) <=> CO(2) + taurine | intracellular | 4.1.1.-, 4.1.1.15, 4.1.1.29 | Os03t0236200_01 or Os03t0720300_01 or Os04t0447400_01 or Os04t0447800_01 or Os08t0465800_01 | -
3-Sulfino-L-alanine carboxy-lyase | H(+) + 3-sulfino-L-alanine <=> CO(2) + hypotaurine zwitterion | intracellular | 4.1.1.15, 4.1.1.29 | Os03t0236200_01 or Os03t0720300_01 or Os04t0447400_01 or Os04t0447800_01 or Os08t0465800_01 | -
Cysteamine:oxygen oxidoreductase | H(+) + hypotaurine zwitterion <=> cysteaminium + dioxygen | intracellular | 1.13.11.19 | Os01t0185500_00 or Os03t0655100_00 or Os04t0151900_01 or Os05t0592300_01 or Os08t0480400_01 | -
(5-L-glutamyl)-peptide:taurine 5-glutamyltransferase | taurine + (5-L-Glutamyl)-peptide <=> a peptide + 5-Glutamyl-taurine | intracellular | 2.3.2.2 | Os01t0151500_00 or Os04t0457500_01 | -

Genes: Os02t0650900_01, Os03t0794500_01, Os04t0543900_02, Os01t0558200_01, Os01t0682001_01, Os03t0236200_01, Os03t0720300_01, Os04t0447400_01, Os04t0447800_01, Os08t0465800_01, Os01t0185500_00, Os03t0655100_00, Os04t0151900_01, Os05t0592300_01, Os08t0480400_01, Os01t0151500_00, Os04t0457500_01, Os03t0171900_01, Os03t0183600_00, Os03t0338000_01, Os05t0475400_01, Os08t0502700_01, Os09t0433900_01, Os10t0390600_01

Subsystem: Taurine and hypotaurine metabolism